MapMan bin: Phytohormone action > cytokinin
Species: Triticum dicoccoides
Database: MapMan bin assignment (PLAZA 5.0)
Identifier: 11.4
Parent bin: Phytohormone action
Child terms with annotated genes: Phytohormone action > cytokinin > biosynthesis (35); Phytohormone action > cytokinin > perception and signal transduction (64); Phytohormone action > cytokinin > conjugation and degradation (31); Phytohormone action > cytokinin > transport (2)

Phytohormone action > cytokinin > biosynthesis (35):
- LOC119268276 (cytokinin riboside 5'-monophosphate phosphoribohydrolase LOG-like)
- LOC119268677 (probable cytokinin riboside 5'-monophosphate phosphoribohydrolase LOGL1)
- LOC119269208 (probable cytokinin riboside 5'-monophosphate phosphoribohydrolase LOGL10)
- LOC119272055 (adenylate isopentenyltransferase 5, chloroplastic-like)
- LOC119279428 (adenylate isopentenyltransferase 5, chloroplastic-like)
- LOC119287270 (probable cytokinin riboside 5'-monophosphate phosphoribohydrolase LOGL5)
- LOC119289204 (probable cytokinin riboside 5'-monophosphate phosphoribohydrolase LOG4)
- LOC119289538 (probable cytokinin riboside 5'-monophosphate phosphoribohydrolase LOGL3)
- LOC119294727 (probable cytokinin riboside 5'-monophosphate phosphoribohydrolase LOG4)
- LOC119299496 (adenylate isopentenyltransferase 3, chloroplastic-like)
- LOC119309498 (adenylate isopentenyltransferase 3, chloroplastic-like)
- LOC119332913 (probable cytokinin riboside 5'-monophosphate phosphoribohydrolase LOGL10)
- LOC119359724 (cytokinin riboside 5'-monophosphate phosphoribohydrolase LOG1-like)
- TRIDC1AG053330
- TRIDC1AG055360
- TRIDC1AG063930
- TRIDC1BG009860
- TRIDC1BG061050
- TRIDC1BG063520
- TRIDC1BG073120
- TRIDC2BG057700
- TRIDC3AG039330
- TRIDC3BG036060
- TRIDC3BG042080
- TRIDC3BG044390
- TRIDC4AG007440
- TRIDC4AG048140
- TRIDC4BG043570
- TRIDC4BG053110
- TRIDC5AG050680
- TRIDC5AG050690
- TRIDC5AG066050
- TRIDC5BG070910
- TRIDC5BG082940
- TRIDC5BG082960

Phytohormone action > cytokinin > perception and signal transduction (64):
- LOC119269817 (two-component response regulator ORR26-like)
- LOC119270512 (two-component response regulator ORR4-like)
- LOC119277823 (two-component response regulator ORR26-like)
- LOC119278659 (two-component response regulator ORR4-like)
- LOC119284985 (two-component response regulator ORR21-like)
- LOC119287169 (histidine-containing phosphotransfer protein 2-like)
- LOC119289298 (histidine-containing phosphotransfer protein 2-like)
- LOC119289307 (histidine-containing phosphotransfer protein 2-like)
- LOC119289996 (histidine-containing phosphotransfer protein 1-like)
- LOC119289997 (histidine-containing phosphotransfer protein 1-like)
- LOC119289998 (histidine-containing phosphotransfer protein 1-like)
- LOC119293161 (histidine-containing phosphotransfer protein 2-like)
- LOC119293170 (histidine-containing phosphotransfer protein 2-like)
- LOC119293175 (histidine-containing phosphotransfer protein 2-like)
- LOC119294519 (histidine-containing phosphotransfer protein 2-like)
- LOC119301077 (histidine-containing phosphotransfer protein 2-like)
- LOC119301208 (histidine-containing phosphotransfer protein 2-like)
- LOC119316247 (two-component response regulator ORR24-like)
- LOC119318313 (two-component response regulator ORR23-like)
- LOC119319004 (histidine-containing phosphotransfer protein 1-like)
- LOC119323445 (two-component response regulator ORR23-like)
- LOC119324760 (two-component response regulator ORR11-like)
- LOC119326398 (two-component response regulator ORR24-like)
- LOC119329796 (two-component response regulator ORR22-like)
- LOC119331231 (two-component response regulator ORR22-like)
- LOC119332378 (two-component response regulator ORR22-like)
- LOC119334551 (histidine-containing phosphotransfer protein 1-like)
- LOC119337087 (two-component response regulator ORR22-like)
- LOC119349045 (pseudo histidine-containing phosphotransfer protein 5-like)
- LOC119357065 (two-component response regulator ORR6-like)
- LOC119364365 (two-component response regulator ORR1-like)
- TRIDC1AG017400
- TRIDC1AG050490
- TRIDC1BG021430
- TRIDC2AG045100
- TRIDC2AG054630
- TRIDC2BG057360
- TRIDC2BG084260
- TRIDC3AG061320
- TRIDC3AG066630
- TRIDC3AG066700
- TRIDC3BG069090
- TRIDC3BG075550
- TRIDC4AG041330
- TRIDC4AG046270
- TRIDC4AG046310
- TRIDC4AG046320
- TRIDC4AG046460
- TRIDC4AG051380
- TRIDC4BG001880
- TRIDC4BG002060
- TRIDC4BG007870
- TRIDC4BG042180
- TRIDC4BG048440
- TRIDC6AG035580
- TRIDC6AG047030
- TRIDC6BG054810
- TRIDC6BG071510
- TRIDC7AG017870
- TRIDC7AG071700
- TRIDC7BG007230
- TRIDC7BG007250
- TRIDC7BG066850
- TRIDC7BG066980

Phytohormone action > cytokinin > conjugation and degradation (31):
LOC119269181, LOC119277145, LOC119277171, LOC119326022, LOC119330511, LOC119333514, LOC119334480, LOC119339035, LOC119341166, LOC119351825, LOC119355824, LOC119356563, LOC119364963, LOC119365254, LOC119365255, LOC119365257, LOC119365762, TRIDC1AG024270, TRIDC2AG015770, TRIDC2AG059200, TRIDC2BG062240, TRIDC3AG013460, TRIDC3AG016860, TRIDC3AG016880, TRIDC3AG067800,
TRIDC3BG018010, TRIDC3BG022900, TRIDC6AG027060, TRIDC6BG033280, TRIDC7AG065310, TRIDC7BG058840

Phytohormone action > cytokinin > transport (2):
- LOC119287927 (ABC transporter G family member 14-like)
- LOC119329513 (ABC transporter G family member 14-like)
